Tricarboxylic acid cycle in Scopus umbretta

Class: Carbohydrate metabolism. Proteins placed by automatic annotation (unreviewed entries).

Sub-pathway: fumarate from succinate (eukaryal route)
Step 1 of 1: succinate dehydrogenase (EC 1.3.5.1). Genes: Sdhb (SCOUMB_R10037, A0A7L4HFF7)
  a quinone + succinate = fumarate + a quinol [RHEA:40523]

Sub-pathway: (S)-malate from fumarate
Step 1 of 1: fumarate hydratase (EC 4.2.1.2). Genes: Fh (SCOUMB_R10168, A0A7L4IBS3)
  (S)-malate = fumarate + H2O [RHEA:12460]

Sub-pathway: isocitrate from oxaloacetate
Step 1 of 2: citrate synthase (unknown stereospecificity) (EC 2.3.3.16); citrate (Si)-synthase (EC 2.3.3.1). Genes: Cs (SCOUMB_R02551, A0A7L4HPL0)
  oxaloacetate + acetyl-CoA + H2O = citrate + CoA + H(+) [RHEA:16845]
Step 2 of 2: aconitate hydratase (EC 4.2.1.3). Genes: Aco2 (SCOUMB_R00096, A0A7L4IB26)
  citrate = D-threo-isocitrate [RHEA:10336]
